Atrazine degradation in Actinosynnema pretiosum
Subsystem of ATCC31280 (hongzhonglu/AlphaGEM), a genome-scale metabolic model of Actinosynnema pretiosum. It holds 3 reactions and 3 genes.

1. 4 ethylamino 2 hydroxy 6 isopropylamino 1 3 5 triazine ethylaminohydrolase (rxn07177_c0), EC 3.5.99.3
   H2O + 2-Chloro-4-hydroxy-6-amino-1,3,5-triazine <-> H+ + Cl- + Ammelide  (cytosol)
   Genes: 42197.4.peg.1407

2. 4 Ethylamino 2 hydroxy 6 isopropylamino 1 3 5 triazine ethylaminohydrolase (rxn03845_c0), EC 3.5.4.43, 3.5.99.3
   H+ + H2O + Hydroxyatrazine <-> Ethylamine + N-Isopropylammelide  (cytosol)
   Genes: 42197.4.peg.1407

3. biuret amidohydrolase (rxn03849_c0), EC 3.5.1.84
   H2O + Biuret <-> NH3 + Allophanate  (cytosol)
   Genes: 42197.4.peg.5405 or 42197.4.peg.411

Genes: 42197.4.peg.1407, 42197.4.peg.5405, 42197.4.peg.411